A KEGG organism pathway
Organism: Geoglobus acetivorans (Prokaryotes > Archaea > Methanobacteriota > Geoglobus)
The steps and any description are KEGG's general ones. This genome's genes are matched to them by orthology.

Reactions:
  Sphingosine 1-phosphate => Ethanolamine phosphate. Sphingosine 1-phosphate <=> Ethanolamine phosphate + Hexadecenal (R06516, EC 4.1.2.27). Catalysed by sphinganine-1-phosphate aldolase: GACE_2180.
  Sphinganine 1-phosphate => Ethanolamine phosphate. Sphinganine 1-phosphate <=> Ethanolamine phosphate + Hexadecanal (R02464, EC 4.1.2.27). Catalysed by sphinganine-1-phosphate aldolase: GACE_2180.

Name of this pathway: Sphingolipid metabolism - Geoglobus acetivorans
KEGG pathway gac00600
Class: Metabolism > Lipid metabolism
